Organism: Kosakonia oryzendophytica. Proteins placed by automatic annotation (unreviewed entries).

Sub-pathway: 2-dehydro-3-deoxy-D-gluconate from pectin
Step 4 of 5: 5-dehydro-4-deoxy-D-glucuronate isomerase (EC 5.3.1.17). Genes: kduI (GA0061071_108161, A0A1C4CQM6)
  5-dehydro-4-deoxy-D-glucuronate = 3-deoxy-D-glycero-2,5-hexodiulosonate [RHEA:23896]

Pathway: pectin degradation (glycan metabolism) in Kosakonia oryzendophytica.
